# Coenzyme metabolism > chlorophyll metabolism > chlorophyll catabolism > PAO-phyllobilin pathway > pheophorbide a oxygenase (PAO)

Organism: Lonicera japonica
Source: MapMan bin assignment (PLAZA 5.0)

Genes assigned to this bin (2):
- Lj2A1005T32
- Lj1C213G3

Identifier: 7.13.2.5.3
Parent bin: Coenzyme metabolism > chlorophyll metabolism > chlorophyll catabolism > PAO-phyllobilin pathway
